Organism: Lupinus albus
Source: MapMan bin assignment (PLAZA 5.0)

Genes assigned to this bin (3):
- Lalb_Chr05g0228291
- Lalb_Chr06g0175881
- Lalb_Chr16g0382201

MapMan bin: Chromatin organisation > DNA methylation > RNA-directed DNA methylation (RdDM) pathway > de novo DNA methylase (DRM)
Identifier: 12.5.1.11
Parent bin: Chromatin organisation > DNA methylation > RNA-directed DNA methylation (RdDM) pathway
